Alpha-ribazole biosynthesis in Pseudolabrys taiwanensis

Class: Nucleoside biosynthesis. Proteins placed by automatic annotation (unreviewed entries).

Sub-pathway: alpha-ribazole from 5,6-dimethylbenzimidazole
Step 1 of 2: nicotinate-nucleotide--dimethylbenzimidazole phosphoribosyltransferase (EC 2.4.2.21). Genes: cobT (DW352_00575, A0A345ZQE5)
  5,6-dimethylbenzimidazole + nicotinate beta-D-ribonucleotide = alpha-ribazole 5'-phosphate + nicotinate + H(+) [RHEA:11196]
